MapMan bin: secondary metabolism > phenylpropanoids > unspecified
Species: Eucalyptus grandis
Database: MapMan bin assignment (MapMan 3, Phytozome 201)
Identifier: 16.2.99.1040
Parent bin: secondary metabolism > phenylpropanoids > unspecified

Genes assigned to this bin (1):
- benzaldehyde
